Ubiquinone and other terpenoid-quinone biosynthesis in Candidatus Solibacter usitatus Ellin6076
Subsystem of KBase model GCF_000014905.1, a genome-scale metabolic model of Candidatus Solibacter usitatus Ellin6076. It holds 14 reactions and 7 genes.
The model file names no subsystems; reactions are grouped by the subsystem or pathway that their identifiers have in BiGG, VMH, KEGG or MetaCyc, so a group may be only a fragment of its pathway.

1. rxn03397_c0, EC 2.1.1.201
   S-Adenosyl-L-methionine + 2-Octaprenyl-6-methoxy-1,4-benzoquinone -> S-Adenosyl-homocysteine + H+ + 2-Octaprenyl-3-methyl-6-methoxy-1,4-benzoquinone  (cytosol)
   Genes: ACID_RS13815

2. 2-Octaprenyl-3-methyl-6-methoxy-1,4-benzoquinone ,NADPH2:oxygen oxidoreductase, EC 1.14.13.-
   NADPH + O2 + H+ + 2-Octaprenyl-3-methyl-6-methoxy-1,4-benzoquinone -> H2O + NADP + 2-Octaprenyl-3-methyl-5-hydroxy-6-methoxy-1,4-benzoquinone  (cytosol)

3. 3-demethylubiquinone-9 3-o-methyltransferase, EC 2.1.1.64
   S-Adenosyl-L-methionine + 2-Octaprenyl-3-methyl-5-hydroxy-6-methoxy-1,4-benzoquinone -> S-Adenosyl-homocysteine + H+ + Ubiquinone-8  (cytosol)

4. L-Tyrosine:2-oxoglutarate aminotransferase, EC 2.6.1.1, 2.6.1.5, 2.6.1.57
   2-Oxoglutarate + L-Tyrosine <-> L-Glutamate + p-hydroxyphenylpyruvate  (cytosol)
   Genes: (ACID_RS00295 and ACID_RS04110 and ACID_RS37160) or ACID_RS00295 or (ACID_RS19705 and ACID_RS21265)

5. 4-Hydroxyphenylpyruvate:oxygen oxidoreductase (hydroxylating,decarboxylating), EC 1.13.11.27
   O2 + p-hydroxyphenylpyruvate <-> CO2 + Homogentisate  (cytosol)
   Genes: ACID_RS21270

6. rxn04674, EC 2.1.1.163
   S-Adenosyl-L-methionine + Demethylphylloquinone -> S-Adenosyl-homocysteine + H+ + Vitamin K1  (cytosol)
   Genes: ACID_RS13815

7. Chorismate hydroxymutase, EC 5.4.4.2, 5.4.99.6
   Chorismate -> Isochorismate  (cytosol)

8. (1R,6R)-6-hydroxy-2-succinylcyclohexa-2,4-diene-1-carboxylate hydrolyase (2-succinylbenzoate-forming), EC 4.2.1.113
   SHCHC -> H2O + Succinylbenzoate  (cytosol)

9. O-Succinylbenzoate:CoA ligase (AMP-forming), EC 6.2.1.26
   ATP + CoA + Succinylbenzoate -> PPi + AMP + H+ + Succinylbenzoyl-CoA  (cytosol)

10. O-Succinylbenzoyl-CoA 1,4-dihydroxy-2-naphthoate-lyase, EC 4.1.3.36
   Succinylbenzoyl-CoA -> CoA + 1-4-Dihydroxy-2-naphthoate  (cytosol)

11. S-adenosyl-L-methionine:3-(all-trans-octaprenyl)benzene-1,2-diol 2-O-methyltransferase, EC 2.1.1.222
   S-Adenosyl-L-methionine + 2-Octaprenyl-6-hydroxyphenol -> S-Adenosyl-homocysteine + H+ + 2-Octaprenyl-6-methoxyphenol  (cytosol)

12. chorismate pyruvate-lyase (4-hydroxybenzoate-forming), EC 4.1.3.40
   Chorismate -> Pyruvate + 4-Hydroxybenzoate  (cytosol)

13. all-trans-octaprenyl-diphosphate:4-hydroxybenzoate 3-octaprenyltransferase, EC 2.5.1.-, 2.5.1.39
   4-Hydroxybenzoate + Farnesylfarnesylgeraniol -> PPi + H+ + 3-Octaprenyl-4-hydroxybenzoate  (cytosol)

14. 3-octaprenyl-4-hydroxybenzoate carboxy-lyase, EC 4.1.1.-
   H+ + 3-Octaprenyl-4-hydroxybenzoate -> CO2 + 2-Octaprenylphenol  (cytosol)

Genes: ACID_RS13815, ACID_RS00295, ACID_RS04110, ACID_RS37160, ACID_RS19705, ACID_RS21265, ACID_RS21270